7,8-dihydroneopterin triphosphate biosynthesis in Methylophilales bacterium MBRS-H7

Class: Cofactor biosynthesis. Proteins placed by automatic annotation (unreviewed entries).

Sub-pathway: 7,8-dihydroneopterin triphosphate from GTP
Step 1 of 1: GTP cyclohydrolase I (EC 3.5.4.16). Genes: folE2 (VI33_01620, A0A0H4IY92)
  GTP + H2O = 7,8-dihydroneopterin 3'-triphosphate + formate + H(+) [RHEA:17473]
